Organism: Martelella mediterranea DSM 17316. Proteins placed by automatic annotation (unreviewed entries).

Sub-pathway: 4-methyl-5-(2-phosphoethyl)-thiazole from 5-(2-hydroxyethyl)-4-methylthiazole
Step 1 of 1: hydroxyethylthiazole kinase (EC 2.7.1.50). Genes: thiM (Mame_02340, A0A1U9Z1U8)
  5-(2-hydroxyethyl)-4-methylthiazole + ATP = 4-methyl-5-(2-phosphooxyethyl)-thiazole + ADP + H(+) [RHEA:24212]

Sub-pathway: thiamine phosphate from 4-amino-2-methyl-5-diphosphomethylpyrimidine and 4-methyl-5-(2-phosphoethyl)-thiazole
Step 1 of 1: thiamine phosphate synthase (EC 2.5.1.3). Genes: thiE (Mame_02339, A0A1U9Z245)
  2-[(2R,5Z)-2-carboxy-4-methylthiazol-5(2H)-ylidene]ethyl phosphate + 4-amino-2-methyl-5-(diphosphooxymethyl)pyrimidine + 2 H(+) = thiamine phosphate + CO2 + diphosphate [RHEA:47844]
  2-(2-carboxy-4-methylthiazol-5-yl)ethyl phosphate + 4-amino-2-methyl-5-(diphosphooxymethyl)pyrimidine + 2 H(+) = thiamine phosphate + CO2 + diphosphate [RHEA:47848]
  4-methyl-5-(2-phosphooxyethyl)-thiazole + 4-amino-2-methyl-5-(diphosphooxymethyl)pyrimidine + H(+) = thiamine phosphate + diphosphate [RHEA:22328]

Not placed at a step:
Member: phosphomethylpyrimidine synthase (EC 4.1.99.17). Genes: thiC (Mame_00105, A0A1U9YVN1)
  5-amino-1-(5-phospho-beta-D-ribosyl)imidazole + S-adenosyl-L-methionine = 4-amino-2-methyl-5-(phosphooxymethyl)pyrimidine + CO + 5'-deoxyadenosine + formate + L-methionine + 3 H(+) [RHEA:24840]
Other members. Genes: thiD (Mame_02338, A0A1U9Z1V3)

Pathway: thiamine diphosphate biosynthesis (cofactor biosynthesis) in Martelella mediterranea DSM 17316.
